Xylan Metabolism in Mucilaginibacter gossypiicola Gh 48
Subsystem of EMBL GEMs Mucilaginibacter gossypiicola Gh 48, a genome-scale metabolic model of Mucilaginibacter gossypiicola Gh 48. It holds 6 reactions and 4 genes.
The model file names no subsystems; reactions are grouped by the subsystem or pathway that their identifiers have in BiGG, VMH, KEGG or MetaCyc, so a group may be only a fragment of its pathway.

reaction | equation | compartment | EC | gene rule | PMID
GLCURS1: Alpha-glucuronidase, de-branching xylan | H2O + Xylan (4 backbone units, 1 glcur side chain) ⇌ D-Glucuronate + Xylotetraose | cytosol | - | WP_091220277.1 | -
XYLOS1: Exo-xylosidase | 3 H2O + Xylotetraose ⇌ 4 D-Xylose | cytosol | - | WP_091211624.1 or WP_091216375.1 | -
XYLOS2: Exo-xylosidase | 2 H2O + Xylotriose ⇌ 3 D-Xylose | cytosol | - | WP_091211624.1 or WP_091216375.1 | -
XYLOS3: Exo-xylosidase | H2O + Xylobiose ⇌ 2 D-Xylose | cytosol | - | WP_091211624.1 or WP_091216375.1 | -
XYL2e: Xylanase (endo-acting) (extracellular) | H2O + Xylan (12 backbone units, 3 glcur side chain) → Xylan (4 backbone units, 1 glcur side chain) + Xylan (8 backbone units, 2 glcur side chain) | extracellular space | - | WP_091214730.1 | -
XYLe: Xylanase (endo-acting) (extracellular) | H2O + Xylan (8 backbone units, 2 glcur side chain) → 2 Xylan (4 backbone units, 1 glcur side chain) | extracellular space | - | WP_091214730.1 | -

Genes: WP_091220277.1, WP_091214730.1, WP_091211624.1, WP_091216375.1